One subsystem of EMBL GEMs Lysinimicrobium mangrovi NBRC 105856, a genome-scale metabolic model of Lysinimicrobium mangrovi NBRC 105856: 13 reactions and 16 genes.
The model file names no subsystems; reactions are grouped by the subsystem or pathway that their identifiers have in BiGG, VMH, KEGG or MetaCyc, so a group may be only a fragment of its pathway.

1. Aspartate kinase, EC 2.7.2.4
   L-Aspartate + ATP ⇌ 4-Phospho-L-aspartate + ADP  (cytosol)
   Genes: WP_074789171.1

2. Aspartate-semialdehyde dehydrogenase, EC 1.2.1.11
   L-Aspartate 4-semialdehyde + Nicotinamide adenine dinucleotide phosphate + Phosphate ⇌ 4-Phospho-L-aspartate + H+ + Nicotinamide adenine dinucleotide phosphate - reduced  (cytosol)
   Genes: WP_042216345.1

3. L-allo-threonine dehydrogenase, EC 1.1.1.381
   L-Allo-threonine + Nicotinamide adenine dinucleotide phosphate ⇌ L-2-Amino-3-oxobutanoate + H+ + Nicotinamide adenine dinucleotide phosphate - reduced  (cytosol)
   Genes: WP_042213764.1

4. Homoserine dehydrogenase (NADPH), EC 1.1.1.3
   L-Homoserine + Nicotinamide adenine dinucleotide phosphate ⇌ L-Aspartate 4-semialdehyde + H+ + Nicotinamide adenine dinucleotide phosphate - reduced  (cytosol)
   Genes: WP_081953206.1

5. Dihydrodipicolinate synthase
   L-Aspartate 4-semialdehyde + Pyruvate → 2,3-Dihydrodipicolinate + H+ + 2 H2O  (cytosol)
   Genes: WP_042214314.1

6. Dihydrodipicolinate reductase (NADPH), EC 1.3.1.26
   2,3-Dihydrodipicolinate + H+ + Nicotinamide adenine dinucleotide phosphate - reduced → Nicotinamide adenine dinucleotide phosphate + 2,3,4,5-Tetrahydrodipicolinate  (cytosol)
   Genes: WP_042214296.1

7. Tetrahydrodipicolinate succinylase, EC 2.3.1.117
   H2O + Succinyl-CoA + 2,3,4,5-Tetrahydrodipicolinate → Coenzyme A + N-Succinyl-2-L-amino-6-oxoheptanedioate  (cytosol)
   Genes: WP_042215076.1 or WP_081953307.1

8. Succinyldiaminopimelate transaminase, EC 2.6.1.17
   2-Oxoglutarate + N-Succinyl-LL-2,6-diaminoheptanedioate ⇌ L-Glutamate + N-Succinyl-2-L-amino-6-oxoheptanedioate  (cytosol)
   Genes: WP_042215083.1

9. Homoserine kinase, EC 2.7.1.39
   ATP + L-Homoserine → ADP + H+ + O-Phospho-L-homoserine  (cytosol)
   Genes: WP_074789271.1

10. Threonine synthase, EC 4.2.3.1
   H2O + O-Phospho-L-homoserine → Phosphate + L-Threonine  (cytosol)
   Genes: WP_042213931.1

11. Succinyl-diaminopimelate desuccinylase, EC 3.5.1.18
   H2O + N-Succinyl-LL-2,6-diaminoheptanedioate → LL-2,6-Diaminoheptanedioate + Succinate  (cytosol)
   Genes: WP_042212434.1 or WP_042215074.1 or WP_042215893.1

12. Diaminopimelate epimerase, EC 5.1.1.7
   LL-2,6-Diaminoheptanedioate ⇌ Meso-2,6-Diaminoheptanedioate  (cytosol)
   Genes: WP_042214344.1

13. Diaminopimelate decarboxylase, EC 4.1.1.20
   Meso-2,6-Diaminoheptanedioate + H+ → CO2 + L-Lysine  (cytosol)
   Genes: WP_042213927.1

Subsystem: Threonine and Lysine Metabolism